Thiamine metabolism in Brucella suis biovar 1 (strain 1330)
Subsystem of Path2Models BMID000000140790, a genome-scale metabolic model of Brucella suis biovar 1 (strain 1330). It holds 10 reactions and 9 genes.
The model assigns no subsystems; reactions are grouped by the KEGG pathway of their KEGG reaction, so a group may be only a fragment of its pathway. Arrows are two-way because the pipeline did not curate directions.

reaction | equation | compartment | EC | gene rule | PMID
ATP:thiamine-diphosphate phosphotransferase | Thiamin triphosphate + ADP <=> ATP + Thiamine diphosphate | intracellular | 2.7.4.15, 2.7.6.2 | BR_RS08105 | -
ATP:thiamine diphosphotransferase | H(+) + AMP + Thiamine diphosphate <=> ATP + Thiamine | intracellular | 2.7.6.2 | BR_RS08105 | -
Thiamin hydrolase | H2O + Thiamine <=> H(+) + 4-amino-5-hydroxymethyl-2-methylpyrimidine + 5-(2-hydroxyethyl)-4-methylthiazole | intracellular | 3.5.99.2 | tenA | -
ATP:4-amino-5-hydroxymethyl-2-methylpyrimidine 5-phosphotransferase | H(+) + ADP + 4-amino-2-methyl-5-phosphonatomethylpyrimidine(2-) <=> ATP + 4-amino-5-hydroxymethyl-2-methylpyrimidine | intracellular | 2.7.1.49 | thiD | -
Thiamin-triphosphate phosphohydrolase | Thiamin triphosphate + H2O <=> H(+) + Thiamine diphosphate + phosphate | intracellular | 3.6.1.28 | BR_RS08105 | -
glycine oxidase | 2-iminoacetate <=> glycine | intracellular | 1.4.3.19 | BR_RS01000 | -
L-cysteine:[ThiI] sulfurtransferase | L-cysteine zwitterion + [Enzyme]-cysteine <=> L-alanine zwitterion + [Enzyme]-S-sulfanylcysteine | intracellular | 2.8.1.7 | BR_RS04295 or BR_RS04315 | -
ATP:4-amino-2-methyl-5-phosphomethylpyrimidine phosphotransferase | 2-Methyl-4-amino-5-hydroxymethylpyrimidine diphosphate + ADP <=> ATP + 4-amino-2-methyl-5-phosphonatomethylpyrimidine(2-) | intracellular | 2.7.4.7 | thiD | -
2-methyl-4-amino-5-hydroxymethylpyrimidine-diphosphate:4-methyl-5-(2-phosphoethyl)-thiazole 2-methyl-4-aminopyridine-5-methenyltransferase | H(+) + 2-Methyl-4-amino-5-hydroxymethylpyrimidine diphosphate + 4-methyl-5-(2-phosphonatooxyethyl)thiazole(2-) <=> diphosphate(3-) + thiamine(1+) monophosphate(2-) | intracellular | 2.5.1.3 | BR_RS00985 or BR_RS07900 | -
1-Deoxy-D-xylulose-5-phosphate pyruvate-lyase (carboxylating) | H(+) + pyruvate + D-glyceraldehyde 3-phosphate <=> CO(2) + 1-deoxy-D-xylulose 5-phosphate(2-) | intracellular | 2.2.1.7 | dxs | -

Genes: BR_RS08105, tenA, BR_RS01000, BR_RS04295, BR_RS04315, thiD, BR_RS00985, BR_RS07900, dxs